# Glutathione metabolism - Cupriavidus metallidurans
KEGG pathway rme00480
Organism: Cupriavidus metallidurans (Prokaryotes > Bacteria > Betaproteobacteria > Cupriavidus)
The steps and any description are KEGG's general ones. This genome's genes are matched to them by orthology.
Class: Metabolism > Metabolism of other amino acids

[Glutathione biosynthesis, glutamate => glutathione (module M00118, complete in this genome)]
1. L-Glutamate => gamma-L-Glutamyl-L-cysteine. ATP + L-Glutamate + L-Cysteine <=> ADP + Orthophosphate + gamma-L-Glutamyl-L-cysteine (R00894, EC 6.3.2.2). Catalysed by glutamate---cysteine ligase: gshA (Rmet_0242); glutamate---cysteine ligase / carboxylate-amine ligase: ybdK (Rmet_3485).
2. gamma-L-Glutamyl-L-cysteine => Glutathione. ATP + gamma-L-Glutamyl-L-cysteine + Glycine <=> ADP + Orthophosphate + Glutathione (R00497, EC 6.3.2.3). Catalysed by glutathione synthase: gshB (Rmet_0243).

[Further reactions]
- 5-Oxoproline => L-Glutamate. ATP + 5-Oxoproline + 2 H2O <=> ADP + Orthophosphate + L-Glutamate (R00251, EC 3.5.2.9). Catalysed by 5-oxoprolinase (ATP-hydrolysing) subunit A: lamB (Rmet_0064); 5-oxoprolinase (ATP-hydrolysing) subunit B: Rmet_0062; 5-oxoprolinase (ATP-hydrolysing) subunit C: Rmet_0063.
- NADPH + Glutathione disulfide => NADP+ + Glutathione. 2 Glutathione + NADP+ <=> Glutathione disulfide + NADPH + H+ (R00115, EC 1.8.1.7). Catalysed by glutathione reductase (NADPH): Rmet_3554.
- Glutathione => Glutathione disulfide. Hydrogen peroxide + 2 Glutathione <=> Glutathione disulfide + 2 H2O (R00274, EC 1.11.1.9). Catalysed by glutathione peroxidase: Rmet_0018, gpo (Rmet_2934).
- Glutathione => Cys-Gly + L-Glutamate. Glutathione + H2O <=> Cys-Gly + L-Glutamate (R00494, EC 3.4.19.13). Catalysed by gamma-glutamyltranspeptidase / glutathione hydrolase: ggt (Rmet_0822), ggt (Rmet_0970), Rmet_1957, ggt (Rmet_4046).
- Cys-Gly => Glycine + L-Cysteine. Cys-Gly + H2O <=> L-Cysteine + Glycine (R00899, EC 3.4.11.1, 3.4.11.2). Catalysed by leucyl aminopeptidase: pepA (Rmet_2807); aminopeptidase N: pepN (Rmet_0876).
- Glutathione + L-Amino acid => (5-L-Glutamyl)-L-amino acid + Cys-Gly. Glutathione + L-Amino acid <=> Cys-Gly + (5-L-Glutamyl)-L-amino acid (R01262, EC 2.3.2.2). Catalysed by gamma-glutamyltranspeptidase / glutathione hydrolase: ggt, Rmet_1957.
- RX + Glutathione => R-S-Glutathione. RX + Glutathione <=> Halide + R-S-Glutathione (R03522, EC 2.5.1.18). Catalysed by glutathione S-transferase: gst (Rmet_0178), gst (Rmet_0975), gstF (Rmet_2501), h (Rmet_2514), gst1 (Rmet_2700), Rmet_4051.
- R-S-Glutathione => R-S-Cysteinylglycine + L-Glutamate. R-S-Glutathione + H2O <=> R-S-Cysteinylglycine + L-Glutamate (R03916, EC 2.3.2.2). Catalysed by gamma-glutamyltranspeptidase / glutathione hydrolase: ggt, Rmet_1957.
- R-S-Cysteinylglycine => S-Substituted L-cysteine + Glycine. R-S-Cysteinylglycine + H2O <=> S-Substituted L-cysteine + Glycine (R04951, EC 3.4.11.1, 3.4.11.2). Catalysed by leucyl aminopeptidase: pepA; aminopeptidase N: pepN.
- Glutathione <=> Cys-Gly + 5-Oxoproline (R11861, EC 4.3.2.7). Catalysed by glutathione-specific gamma-glutamylcyclotransferase: Rmet_2633.
- Glutathione => Glutathione disulfide. 2 Glutathione + ROOH <=> Glutathione disulfide + H2O + ROH (R12578, EC 1.11.1.27). Catalysed by glutathione-dependent peroxiredoxin: prx5 (Rmet_4889); glutaredoxin/glutathione-dependent peroxiredoxin: Rmet_3122.
- NADP+ => NADPH. Isocitrate + NADP+ <=> 2-Oxoglutarate + CO2 + NADPH + H+ (R00267, EC 1.1.1.42). Catalysed by isocitrate dehydrogenase: icd (Rmet_2895), icdA (Rmet_3729).
- NADP+ => NADPH. beta-D-Glucose 6-phosphate + NADP+ <=> D-Glucono-1,5-lactone 6-phosphate + NADPH + H+ (R02736, EC 1.1.1.363, 1.1.1.49). Catalysed by glucose-6-phosphate 1-dehydrogenase: zwf (Rmet_5801).
- Putrescine => Spermidine. S-Adenosylmethioninamine + Putrescine <=> 5'-Methylthioadenosine + Spermidine (R01920, EC 2.5.1.16). Catalysed by spermidine synthase: speE (Rmet_2981), Rmet_3461, Rmet_4663.
- Cadaverine => Aminopropylcadaverine. S-Adenosylmethioninamine + Cadaverine <=> 5'-Methylthioadenosine + Aminopropylcadaverine (R08359, EC 2.5.1.16). Catalysed by spermidine synthase: speE, Rmet_3461, Rmet_4663.

[Modules complete in this genome]
- Glutathione biosynthesis, glutamate => glutathione (M00118)
